# Solute transport > carrier-mediated transport > DMT superfamily > glutathione transporter (CLT)

Organism: Triticum turgidum
Source: MapMan bin assignment (PLAZA 5.0)

Genes assigned to this bin (6):
TRITD3Av1G271170 TRITD3Bv1G266300 TRITD4Av1G015020 TRITD4Bv1G156170 TRITD5Av1G060800 TRITD5Bv1G052600

Identifier: 24.2.1.3
Parent bin: Solute transport > carrier-mediated transport > DMT superfamily
